Protein biosynthesis > organelle machinery > mitochondrial ribosome biogenesis > small ribosomal subunit proteome > component mS29
Solanum lycopersicum, MapMan bin assignment (MapMan store resource 539)

Identifier: 17.6.1.3.22
Parent bin: Protein biosynthesis > organelle machinery > mitochondrial ribosome biogenesis > small ribosomal subunit proteome

Genes assigned to this bin (1):
- LOC101249096 (uncharacterized LOC101249096)
